Pathway: Streptomycin biosynthesis - Providencia lanzhouensis
KEGG pathway plaz00521
Organism: Providencia lanzhouensis (Prokaryotes > Bacteria > Enterobacteria > Providencia)
Derived from the reference map by orthology, which does not show that the pathway is active here.
Class: Metabolism > Biosynthesis of other secondary metabolites

[dTDP-L-Rha biosynthesis, Glc-1P => dTDP-L-Rha (module M00793, partly present)]
(1) D-Glucose 1-phosphate => dTDP-glucose. dTTP + D-Glucose 1-phosphate <=> Diphosphate + dTDP-glucose (R02328, EC 2.7.7.24). Catalysed by glucose-1-phosphate thymidylyltransferase: rfbA (ACIH2S_18345).
(2) dTDP-glucose => dTDP-4-oxo-6-deoxy-D-glucose. dTDP-glucose <=> dTDP-4-oxo-6-deoxy-D-glucose + H2O (R06513, EC 4.2.1.46). Catalysed by dTDP-glucose 4,6-dehydratase: rffG (ACIH2S_18350).
(3) dTDP-4-oxo-6-deoxy-D-glucose => dTDP-4-dehydro-beta-L-rhamnose. Reaction R06514. No gene is listed for this step.
(4) dTDP-4-dehydro-beta-L-rhamnose => dTDP-L-rhamnose. Reaction R02777. No gene is listed for this step.

[Further reactions]
- D-Glucose 1-phosphate <=> D-Glucose 6-phosphate (R08639, EC 5.4.2.2). Catalysed by phosphoglucomutase: pgm (ACIH2S_06430).
- 1D-myo-Inositol 3-phosphate => myo-Inositol. 1D-myo-Inositol 3-phosphate + H2O <=> myo-Inositol + Orthophosphate (R01187, EC 3.1.3.25). Catalysed by myo-inositol-1(or 4)-monophosphatase: suhB (ACIH2S_12780).
